Organism: Bradyrhizobium manausense. Proteins placed by automatic annotation (unreviewed entries).

Member: 3-hydroxyisobutyrate dehydrogenase (EC 1.1.1.31). Genes: AOQ71_37740 (A0A0R3CSZ0)
  3-hydroxy-2-methylpropanoate + NAD(+) = 2-methyl-3-oxopropanoate + NADH + H(+) [RHEA:17681]

Pathway: L-valine degradation (amino-acid degradation) in Bradyrhizobium manausense.
